CDP-diacylglycerol biosynthesis in Candidatus Synechococcus spongiarum

Class: Phospholipid metabolism. Proteins placed by automatic annotation (unreviewed entries).

Sub-pathway: CDP-diacylglycerol from sn-glycerol 3-phosphate
Step 3 of 3: phosphatidate cytidylyltransferase (EC 2.7.7.41). Genes: FLM9_258 (A0A164YV94)
  a 1,2-diacyl-sn-glycero-3-phosphate + CTP + H(+) = a CDP-1,2-diacyl-sn-glycerol + diphosphate [RHEA:16229]
